EMBL GEMs Geofilum rubicundum JCM 15548: Tyrosine, Tryptophan, and Phenylalanine Metabolism
Organism: Geofilum rubicundum JCM 15548
22 reactions and 15 genes.
The model file names no subsystems; reactions are grouped by the subsystem or pathway that their identifiers have in BiGG, VMH, KEGG or MetaCyc, so a group may be only a fragment of its pathway.

1. 3-deoxy-D-arabino-heptulosonate 7-phosphate synthetase, EC 2.5.1.54
   D-Erythrose 4-phosphate + H2O + Phosphoenolpyruvate → 2-Dehydro-3-deoxy-D-arabino-heptonate 7-phosphate + Phosphate  (cytosol)
   Genes: WP_062128529.1

2. 3-dehydroquinate synthase, EC 4.2.3.4
   2-Dehydro-3-deoxy-D-arabino-heptonate 7-phosphate → 3-Dehydroquinate + Phosphate  (cytosol)
   Genes: WP_062121997.1

3. 3-dehydroquinate dehydratase, irreversible, EC 4.2.1.10
   3-Dehydroquinate → 3-Dehydroshikimate + H2O  (cytosol)
   Genes: WP_062127534.1

4. Shikimate dehydrogenase, EC 1.1.1.282
   3-Dehydroshikimate + H+ + Nicotinamide adenine dinucleotide phosphate - reduced ⇌ Nicotinamide adenine dinucleotide phosphate + Shikimate  (cytosol)

5. Shikimate kinase, EC 2.7.1.71
   ATP + Shikimate → ADP + H+ + Shikimate 5-phosphate  (cytosol)

6. 3-phosphoshikimate 1-carboxyvinyltransferase, EC 2.5.1.19
   Phosphoenolpyruvate + Shikimate 5-phosphate ⇌ 5-O-(1-Carboxyvinyl)-3-phosphoshikimate + Phosphate  (cytosol)
   Genes: WP_062121998.1

7. Chorismate synthase, EC 4.2.3.5
   5-O-(1-Carboxyvinyl)-3-phosphoshikimate → Chorismate + Phosphate  (cytosol)
   Genes: WP_062125496.1

8. Anthranilate synthase, EC 4.1.3.27
   Chorismate + L-Glutamine → Anthranilate + L-Glutamate + H+ + Pyruvate  (cytosol)
   Genes: WP_062126536.1

9. Anthranilate phosphoribosyltransferase, EC 2.4.2.18
   Anthranilate + 5-Phospho-alpha-D-ribose 1-diphosphate → Diphosphate + N-(5-Phospho-D-ribosyl)anthranilate  (cytosol)
   Genes: WP_062126536.1

10. Phosphoribosylanthranilate isomerase (irreversible), EC 5.3.1.24
   N-(5-Phospho-D-ribosyl)anthranilate → 1-(2-Carboxyphenylamino)-1-deoxy-D-ribulose 5-phosphate  (cytosol)
   Genes: WP_062126530.1

11. Indole-3-glycerol-phosphate synthase, EC 4.1.1.48
   1-(2-Carboxyphenylamino)-1-deoxy-D-ribulose 5-phosphate + H+ → C'-(3-Indolyl)-glycerol 3-phosphate + CO2 + H2O  (cytosol)
   Genes: WP_062126533.1

12. Tryptophan synthase (indoleglycerol phosphate), EC 4.2.1.20
   C'-(3-Indolyl)-glycerol 3-phosphate + L-Serine → Glyceraldehyde 3-phosphate + H2O + L-Tryptophan  (cytosol)
   Genes: WP_062126524.1 or (WP_062126524.1 and WP_062126527.1) or (WP_062126524.1 and WP_062128511.1)

13. Tryptophanase (L-tryptophan), EC 4.1.99.1
   H2O + L-Tryptophan ⇌ Indole + Ammonium + Pyruvate  (cytosol)
   Genes: WP_062122495.1

14. Tryptophan synthase (indole), EC 4.2.1.20
   Indole + L-Serine → H2O + L-Tryptophan  (cytosol)
   Genes: WP_062126527.1 or WP_062128511.1

15. Tryptophan synthase (indoleglycerol phosphate), EC 4.2.1.20
   C'-(3-Indolyl)-glycerol 3-phosphate → Glyceraldehyde 3-phosphate + Indole  (cytosol)
   Genes: WP_062126524.1

16. Phenylalanine transaminase, EC 2.6.1.9
   2-Oxoglutarate + L-Phenylalanine ⇌ L-Glutamate + Phenylpyruvate  (cytosol)
   Genes: WP_062128527.1

17. Tyrosine transaminase, EC 2.6.1.1, 2.6.1.5, 2.6.1.57
   2-Oxoglutarate + L-Tyrosine ⇌ 3-(4-Hydroxyphenyl)pyruvate + L-Glutamate  (cytosol)
   Genes: WP_062128527.1

18. Indolepyruvate ferredoxin oxidoreductase (hydroxyphenylpyvurate)
   3-(4-Hydroxyphenyl)pyruvate + Coenzyme A + Ferredoxin (oxidized form 4:2) ⇌ CO2 + H+ + 4 Hydroxyphenylacetyl CoA C29H42N7O18P3S + Ferredoxin (reduced form 4:2)  (cytosol)

19. Indolepyruvate ferredoxin oxidoreductase (phenylpyvurate)
   Coenzyme A + Phenylpyruvate + Ferredoxin (oxidized form 4:2) ⇌ CO2 + H+ + Phenylacetyl-CoA + Ferredoxin (reduced form 4:2)  (cytosol)

20. Chorismate mutase, EC 5.4.99.5
   Chorismate → Prephenate  (cytosol)
   Genes: WP_062128532.1 or WP_062128537.1

21. Prephenate dehydrogenase, EC 1.3.1.12
   Nicotinamide adenine dinucleotide + Prephenate → 3-(4-Hydroxyphenyl)pyruvate + CO2 + Nicotinamide adenine dinucleotide - reduced  (cytosol)
   Genes: WP_062128532.1

22. Prephenate dehydratase, EC 4.2.1.91
   H+ + Prephenate → CO2 + H2O + Phenylpyruvate  (cytosol)
   Genes: WP_062128537.1

Genes: WP_062126536.1, WP_062128532.1, WP_062128537.1, WP_062125496.1, WP_062128529.1, WP_062121997.1, WP_062127534.1, WP_062126533.1, WP_062128527.1, WP_062126530.1, WP_062121998.1, WP_062122495.1, WP_062126524.1, WP_062126527.1, WP_062128511.1